L-histidine degradation into L-glutamate in Amycolatopsis suaedae

Class: Amino-acid degradation. Proteins placed by automatic annotation (unreviewed entries).

Sub-pathway: N-formimidoyl-L-glutamate from L-histidine
Step 1 of 3: histidine ammonia-lyase (EC 4.3.1.3). Genes: hutH (EWH70_18250, A0A4Q7J3Y6)
  L-histidine = trans-urocanate + NH4(+) [RHEA:21232]
Step 2 of 3: urocanate hydratase (EC 4.2.1.49). Genes: hutU (EWH70_18255, A0A4Q7J3X1)
  4-imidazolone-5-propanoate = trans-urocanate + H2O [RHEA:13101]
Step 3 of 3: imidazolonepropionase (EC 3.5.2.7). Genes: hutI (EWH70_18270, A0A4Q7J4M7)
  4-imidazolone-5-propanoate + H2O = N-formimidoyl-L-glutamate [RHEA:23660]

Not placed at a step:
Other members. Genes: EWH70_25990 (A0A4Q7J3N7)
